Furfural degradation - Pseudomonas mandelii
KEGG pathway pman00365
Organism: Pseudomonas mandelii (Prokaryotes > Bacteria > other Gammaproteobacteria > Pseudomonas)
Derived from the reference map by orthology, which does not show that the pathway is active here.
Class: Metabolism > Xenobiotics biodegradation and metabolism

## Reactions
- 2-Furoate => 2-Furoyl-CoA. ATP + 2-Furoate + CoA <=> AMP + Diphosphate + 2-Furoyl-CoA (R02986, EC 6.2.1.31). Catalysed by 2-furoate---CoA ligase: OU5_0886.
- 2-Furoyl-CoA => S-(5-Hydroxy-2-furoyl)-CoA. 2-Furoyl-CoA + Acceptor + H2O <=> S-(5-Hydroxy-2-furoyl)-CoA + Reduced acceptor (R02987, EC 1.3.99.8). Catalysed by 2-furoyl-CoA dehydrogenase large subunit: OU5_0889; 2-furoyl-CoA dehydrogenase FAD binding subunit: OU5_0888; 2-furoyl-CoA dehydrogenase 2Fe-2S iron sulfur subunit: OU5_0887.
- 2-Oxoglutaryl-CoA => 2-Oxoglutarate. 2-Oxoglutaryl-CoA + H2O <=> 2-Oxoglutarate + CoA (R10210). Catalysed by 2-oxoglutaroyl-CoA hydrolase: OU5_0885.
